A KEGG organism pathway
Organism: Tetraodon nigroviridis (spotted green pufferfish) (Eukaryotes > Animals > Fishes > other Teleostei)
The steps and any description are KEGG's general ones. This genome's genes are matched to them by orthology.
Only part of this genome's gene assignments is listed here.

Reaction sequence 1:
1) Palmitoyl-CoA => trans-Hexadec-2-enoyl-CoA. Palmitoyl-CoA + FAD <=> trans-Hexadec-2-enoyl-CoA + FADH2 (R01279, EC 1.3.3.6, 1.3.8.7, 1.3.8.8, 1.3.8.9). Catalysed by acyl-CoA oxidase: GSTEN00006680G001, GSTEN00032511G001; acyl-CoA dehydrogenase: GSTEN00012133G001; long-chain-acyl-CoA dehydrogenase: GSTEN00015856G001; very long chain acyl-CoA dehydrogenase: GSTEN00019248G001.
2) trans-Hexadec-2-enoyl-CoA <=> (S)-3-Hydroxyhexadecanoyl-CoA. (S)-3-Hydroxyhexadecanoyl-CoA <=> trans-Hexadec-2-enoyl-CoA + H2O (R04738, EC 4.2.1.17). Catalysed by enoyl-CoA hydratase: GSTEN00016494G001; enoyl-CoA hydratase / 3-hydroxyacyl-CoA dehydrogenase / 3,2-trans-enoyl-CoA isomerase: GSTEN00030532G001; enoyl-CoA hydratase / long-chain 3-hydroxyacyl-CoA dehydrogenase: GSTEN00035720G001.
3) (S)-3-Hydroxyhexadecanoyl-CoA <=> 3-Oxopalmitoyl-CoA. (S)-3-Hydroxyhexadecanoyl-CoA + NAD+ <=> 3-Oxopalmitoyl-CoA + NADH + H+ (R04737, EC 1.1.1.211, 1.1.1.35). Catalysed by 3-hydroxyacyl-CoA dehydrogenase: GSTEN00033452G001; enoyl-CoA hydratase / 3-hydroxyacyl-CoA dehydrogenase / 3,2-trans-enoyl-CoA isomerase: GSTEN00030532G001; enoyl-CoA hydratase / long-chain 3-hydroxyacyl-CoA dehydrogenase: GSTEN00035720G001.
4) 3-Oxopalmitoyl-CoA <=> Tetradecanoyl-CoA + Acetyl-CoA. Tetradecanoyl-CoA + Acetyl-CoA <=> CoA + 3-Oxopalmitoyl-CoA (R03991, EC 2.3.1.16). Catalysed by acetyl-CoA acyltransferase 2: GSTEN00029578G001; acetyl-CoA acyltransferase: GSTEN00024878G001.
5) Tetradecanoyl-CoA => trans-Tetradec-2-enoyl-CoA. Tetradecanoyl-CoA + FAD <=> trans-Tetradec-2-enoyl-CoA + FADH2 (R03990, EC 1.3.3.6, 1.3.8.7, 1.3.8.8, 1.3.8.9). Catalysed by acyl-CoA oxidase: GSTEN00006680G001, GSTEN00032511G001; acyl-CoA dehydrogenase: GSTEN00012133G001; long-chain-acyl-CoA dehydrogenase: GSTEN00015856G001; very long chain acyl-CoA dehydrogenase: GSTEN00019248G001.
6) trans-Tetradec-2-enoyl-CoA <=> (S)-3-Hydroxytetradecanoyl-CoA. (S)-3-Hydroxytetradecanoyl-CoA <=> trans-Tetradec-2-enoyl-CoA + H2O (R04740, EC 4.2.1.17). Catalysed by enoyl-CoA hydratase: GSTEN00016494G001; enoyl-CoA hydratase / 3-hydroxyacyl-CoA dehydrogenase / 3,2-trans-enoyl-CoA isomerase: GSTEN00030532G001; enoyl-CoA hydratase / long-chain 3-hydroxyacyl-CoA dehydrogenase: GSTEN00035720G001.
7) (S)-3-Hydroxytetradecanoyl-CoA <=> 3-Oxotetradecanoyl-CoA. (S)-3-Hydroxytetradecanoyl-CoA + NAD+ <=> 3-Oxotetradecanoyl-CoA + NADH (R04739, EC 1.1.1.211, 1.1.1.35). Catalysed by 3-hydroxyacyl-CoA dehydrogenase: GSTEN00033452G001; enoyl-CoA hydratase / 3-hydroxyacyl-CoA dehydrogenase / 3,2-trans-enoyl-CoA isomerase: GSTEN00030532G001; enoyl-CoA hydratase / long-chain 3-hydroxyacyl-CoA dehydrogenase: GSTEN00035720G001.
8) 3-Oxotetradecanoyl-CoA <=> Lauroyl-CoA + Acetyl-CoA. Lauroyl-CoA + Acetyl-CoA <=> CoA + 3-Oxotetradecanoyl-CoA (R03858, EC 2.3.1.16). Catalysed by acetyl-CoA acyltransferase 2: GSTEN00029578G001; acetyl-CoA acyltransferase: GSTEN00024878G001.
9) Lauroyl-CoA => 2-trans-Dodecenoyl-CoA. Lauroyl-CoA + FAD <=> 2-trans-Dodecenoyl-CoA + FADH2 (R03857, EC 1.3.3.6, 1.3.8.7, 1.3.8.8). Catalysed by acyl-CoA oxidase: GSTEN00006680G001, GSTEN00032511G001; acyl-CoA dehydrogenase: GSTEN00012133G001; long-chain-acyl-CoA dehydrogenase: GSTEN00015856G001.
10) 2-trans-Dodecenoyl-CoA <=> (S)-3-Hydroxydodecanoyl-CoA. (S)-3-Hydroxydodecanoyl-CoA <=> 2-trans-Dodecenoyl-CoA + H2O (R04170, EC 4.2.1.17). Catalysed by enoyl-CoA hydratase: GSTEN00016494G001; enoyl-CoA hydratase / 3-hydroxyacyl-CoA dehydrogenase / 3,2-trans-enoyl-CoA isomerase: GSTEN00030532G001; enoyl-CoA hydratase / long-chain 3-hydroxyacyl-CoA dehydrogenase: GSTEN00035720G001.
11) (S)-3-Hydroxydodecanoyl-CoA <=> 3-Oxododecanoyl-CoA. (S)-3-Hydroxydodecanoyl-CoA + NAD+ <=> 3-Oxododecanoyl-CoA + NADH + H+ (R04741, EC 1.1.1.211, 1.1.1.35). Catalysed by 3-hydroxyacyl-CoA dehydrogenase: GSTEN00033452G001; enoyl-CoA hydratase / 3-hydroxyacyl-CoA dehydrogenase / 3,2-trans-enoyl-CoA isomerase: GSTEN00030532G001; enoyl-CoA hydratase / long-chain 3-hydroxyacyl-CoA dehydrogenase: GSTEN00035720G001.
12) 3-Oxododecanoyl-CoA <=> Decanoyl-CoA + Acetyl-CoA. Decanoyl-CoA + Acetyl-CoA <=> CoA + 3-Oxododecanoyl-CoA (R04742, EC 2.3.1.16). Catalysed by acetyl-CoA acyltransferase 2: GSTEN00029578G001; acetyl-CoA acyltransferase: GSTEN00024878G001.
13) Decanoyl-CoA => trans-Dec-2-enoyl-CoA. Decanoyl-CoA + FAD <=> trans-Dec-2-enoyl-CoA + FADH2 (R04754, EC 1.3.3.6, 1.3.8.7, 1.3.8.8). Catalysed by acyl-CoA oxidase: GSTEN00006680G001, GSTEN00032511G001; acyl-CoA dehydrogenase: GSTEN00012133G001; long-chain-acyl-CoA dehydrogenase: GSTEN00015856G001.
14) trans-Dec-2-enoyl-CoA <=> (S)-Hydroxydecanoyl-CoA. (S)-Hydroxydecanoyl-CoA <=> trans-Dec-2-enoyl-CoA + H2O (R04744, EC 4.2.1.17). Catalysed by enoyl-CoA hydratase: GSTEN00016494G001; enoyl-CoA hydratase / 3-hydroxyacyl-CoA dehydrogenase / 3,2-trans-enoyl-CoA isomerase: GSTEN00030532G001; enoyl-CoA hydratase / long-chain 3-hydroxyacyl-CoA dehydrogenase: GSTEN00035720G001.
15) (S)-Hydroxydecanoyl-CoA <=> 3-Oxodecanoyl-CoA. (S)-Hydroxydecanoyl-CoA + NAD+ <=> 3-Oxodecanoyl-CoA + NADH + H+ (R04743, EC 1.1.1.211, 1.1.1.35). Catalysed by 3-hydroxyacyl-CoA dehydrogenase: GSTEN00033452G001; enoyl-CoA hydratase / 3-hydroxyacyl-CoA dehydrogenase / 3,2-trans-enoyl-CoA isomerase: GSTEN00030532G001; enoyl-CoA hydratase / long-chain 3-hydroxyacyl-CoA dehydrogenase: GSTEN00035720G001.
16) 3-Oxodecanoyl-CoA <=> Octanoyl-CoA + Acetyl-CoA. Octanoyl-CoA + Acetyl-CoA <=> CoA + 3-Oxodecanoyl-CoA (R03778, EC 2.3.1.16). Catalysed by acetyl-CoA acyltransferase 2: GSTEN00029578G001; acetyl-CoA acyltransferase: GSTEN00024878G001.
17) Octanoyl-CoA => trans-Oct-2-enoyl-CoA. Octanoyl-CoA + FAD <=> trans-Oct-2-enoyl-CoA + FADH2 (R03777, EC 1.3.3.6, 1.3.8.7, 1.3.8.8). Catalysed by acyl-CoA oxidase: GSTEN00006680G001, GSTEN00032511G001; acyl-CoA dehydrogenase: GSTEN00012133G001; long-chain-acyl-CoA dehydrogenase: GSTEN00015856G001.
18) trans-Oct-2-enoyl-CoA <=> (S)-3-Hydroxyoctanoyl-CoA. (S)-3-Hydroxyoctanoyl-CoA <=> trans-Oct-2-enoyl-CoA + H2O (R04746, EC 4.2.1.17). Catalysed by enoyl-CoA hydratase: GSTEN00016494G001; enoyl-CoA hydratase / 3-hydroxyacyl-CoA dehydrogenase / 3,2-trans-enoyl-CoA isomerase: GSTEN00030532G001; enoyl-CoA hydratase / long-chain 3-hydroxyacyl-CoA dehydrogenase: GSTEN00035720G001.
19) (S)-3-Hydroxyoctanoyl-CoA <=> 3-Oxooctanoyl-CoA. (S)-3-Hydroxyoctanoyl-CoA + NAD+ <=> 3-Oxooctanoyl-CoA + NADH + H+ (R04745, EC 1.1.1.211, 1.1.1.35). Catalysed by 3-hydroxyacyl-CoA dehydrogenase: GSTEN00033452G001; enoyl-CoA hydratase / 3-hydroxyacyl-CoA dehydrogenase / 3,2-trans-enoyl-CoA isomerase: GSTEN00030532G001; enoyl-CoA hydratase / long-chain 3-hydroxyacyl-CoA dehydrogenase: GSTEN00035720G001.
20) 3-Oxooctanoyl-CoA <=> Hexanoyl-CoA + Acetyl-CoA. Hexanoyl-CoA + Acetyl-CoA <=> CoA + 3-Oxooctanoyl-CoA (R04747, EC 2.3.1.16). Catalysed by acetyl-CoA acyltransferase 2: GSTEN00029578G001; acetyl-CoA acyltransferase: GSTEN00024878G001.
21) Hexanoyl-CoA => trans-Hex-2-enoyl-CoA. Hexanoyl-CoA + FAD <=> trans-Hex-2-enoyl-CoA + FADH2 (R04751, EC 1.3.3.6, 1.3.8.1, 1.3.8.5, 1.3.8.7, 1.3.8.8). Catalysed by acyl-CoA oxidase: GSTEN00006680G001, GSTEN00032511G001; butyryl-CoA dehydrogenase: GSTEN00025379G001; acyl-CoA dehydrogenase: GSTEN00012133G001; long-chain-acyl-CoA dehydrogenase: GSTEN00015856G001; short-chain 2-methylacyl-CoA dehydrogenase: GSTEN00012530G001.
22) trans-Hex-2-enoyl-CoA <=> (S)-Hydroxyhexanoyl-CoA. (S)-Hydroxyhexanoyl-CoA <=> trans-Hex-2-enoyl-CoA + H2O (R04749, EC 4.2.1.17). Catalysed by enoyl-CoA hydratase: GSTEN00016494G001; enoyl-CoA hydratase / 3-hydroxyacyl-CoA dehydrogenase / 3,2-trans-enoyl-CoA isomerase: GSTEN00030532G001; enoyl-CoA hydratase / long-chain 3-hydroxyacyl-CoA dehydrogenase: GSTEN00035720G001.
23) (S)-Hydroxyhexanoyl-CoA <=> 3-Oxohexanoyl-CoA. (S)-Hydroxyhexanoyl-CoA + NAD+ <=> 3-Oxohexanoyl-CoA + NADH + H+ (R04748, EC 1.1.1.211, 1.1.1.35). Catalysed by 3-hydroxyacyl-CoA dehydrogenase: GSTEN00033452G001; enoyl-CoA hydratase / 3-hydroxyacyl-CoA dehydrogenase / 3,2-trans-enoyl-CoA isomerase: GSTEN00030532G001; enoyl-CoA hydratase / long-chain 3-hydroxyacyl-CoA dehydrogenase: GSTEN00035720G001.
24) 3-Oxohexanoyl-CoA <=> Butanoyl-CoA + Acetyl-CoA. Acetyl-CoA + Butanoyl-CoA <=> CoA + 3-Oxohexanoyl-CoA (R01177, EC 2.3.1.16, 2.3.1.9). Catalysed by acetyl-CoA C-acetyltransferase: GSTEN00004923G001, GSTEN00023110G001; acetyl-CoA acyltransferase 2: GSTEN00029578G001; acetyl-CoA acyltransferase: GSTEN00024878G001.
25) Butanoyl-CoA => Crotonoyl-CoA. Butanoyl-CoA + FAD <=> FADH2 + Crotonoyl-CoA (R01175, EC 1.3.3.6, 1.3.8.1, 1.3.8.7). Catalysed by acyl-CoA oxidase: GSTEN00006680G001, GSTEN00032511G001; butyryl-CoA dehydrogenase: GSTEN00025379G001; acyl-CoA dehydrogenase: GSTEN00012133G001; short-chain 2-methylacyl-CoA dehydrogenase: GSTEN00012530G001.
26) Crotonoyl-CoA <=> (S)-3-Hydroxybutanoyl-CoA. (S)-3-Hydroxybutanoyl-CoA <=> Crotonoyl-CoA + H2O (R03026, EC 4.2.1.17). Catalysed by enoyl-CoA hydratase: GSTEN00016494G001; enoyl-CoA hydratase / 3-hydroxyacyl-CoA dehydrogenase / 3,2-trans-enoyl-CoA isomerase: GSTEN00030532G001; enoyl-CoA hydratase / long-chain 3-hydroxyacyl-CoA dehydrogenase: GSTEN00035720G001.
27) (S)-3-Hydroxybutanoyl-CoA <=> Acetoacetyl-CoA. (S)-3-Hydroxybutanoyl-CoA + NAD+ <=> Acetoacetyl-CoA + NADH + H+ (R01975, EC 1.1.1.35). Catalysed by 3-hydroxyacyl-CoA dehydrogenase: GSTEN00033452G001; enoyl-CoA hydratase / 3-hydroxyacyl-CoA dehydrogenase / 3,2-trans-enoyl-CoA isomerase: GSTEN00030532G001.
28) Acetoacetyl-CoA <=> Acetyl-CoA. 2 Acetyl-CoA <=> CoA + Acetoacetyl-CoA (R00238, EC 2.3.1.16, 2.3.1.9). Catalysed by acetyl-CoA C-acetyltransferase: GSTEN00004923G001, GSTEN00023110G001; acetyl-CoA acyltransferase 2: GSTEN00029578G001; acetyl-CoA acyltransferase: GSTEN00024878G001.

Further reactions:
  Hexadecanoic acid <=> Palmitoyl-CoA. ATP + Hexadecanoic acid + CoA <=> AMP + Palmitoyl-CoA + Diphosphate (R01280, EC 6.2.1.3). Catalysed by long-chain-fatty-acid---CoA ligase: GSTEN00001203G001, GSTEN00019176G001, GSTEN00020444G001, GSTEN00026734G001, GSTEN00026940G001, GSTEN00028441G001, GSTEN00029359G001, GSTEN00029871G001, GSTEN00033506G001; long-chain-fatty-acid---CoA ligase: GSTEN00011376G001, GSTEN00028995G001, GSTEN00028996G001.
  L-Palmitoylcarnitine => Palmitoyl-CoA. Palmitoyl-CoA + L-Carnitine <=> CoA + L-Palmitoylcarnitine (R01923, EC 2.3.1.21). Catalysed by carnitine O-palmitoyltransferase 1, liver isoform: GSTEN00019785G001, GSTEN00028281G001, GSTEN00033312G001; carnitine O-palmitoyltransferase 2: GSTEN00010632G001, GSTEN00013741G001, GSTEN00013742G001, GSTEN00020421G001, GSTEN00020422G001.
  Glutaryl-CoA => Crotonoyl-CoA. Glutaryl-CoA + FAD <=> FADH2 + Crotonoyl-CoA + CO2 (R02487, EC 1.3.8.6). Catalysed by glutaryl-CoA dehydrogenase: GSTEN00022656G001.
  cis,cis-3,6-Dodecadienoyl-CoA <=> trans,cis-Lauro-2,6-dienoyl-CoA (R04756, EC 5.3.3.8). Catalysed by enoyl-CoA hydratase / 3-hydroxyacyl-CoA dehydrogenase / 3,2-trans-enoyl-CoA isomerase: GSTEN00030532G001; Delta3-Delta2-enoyl-CoA isomerase: GSTEN00021050G001; Delta3-Delta2-enoyl-CoA isomerase: GSTEN00025321G001.
  Primary alcohol <=> Aldehyde. Primary alcohol + NAD+ <=> Aldehyde + NADH + H+ (R00623, EC 1.1.1.1). Catalysed by S-(hydroxymethyl)glutathione dehydrogenase / alcohol dehydrogenase: GSTEN00010272G001, GSTEN00024391G001.
  Aldehyde <=> Fatty acid. Aldehyde + NAD+ + H2O <=> Fatty acid + NADH + H+ (R00631, EC 1.2.1.3). Catalysed by aldehyde dehydrogenase (NAD+): GSTEN00009913G001, GSTEN00012302G001, GSTEN00021045G001, GSTEN00026862G001, GSTEN00026863G001, GSTEN00029952G001; aldehyde dehydrogenase family 9 member A1: GSTEN00001095G001, GSTEN00012851G001, GSTEN00013360G001.
  Fatty acid => omega-Hydroxy fatty acid. Fatty acid + Oxygen + [Reduced NADPH---hemoprotein reductase] <=> omega-Hydroxy fatty acid + [Oxidized NADPH---hemoprotein reductase] + H2O (R01348, EC 1.14.14.80). Catalysed by long-chain fatty acid omega-monooxygenase: GSTEN00033453G001.

Name of this pathway: Fatty acid degradation - Tetraodon nigroviridis (spotted green pufferfish)
KEGG pathway tng00071
Class: Metabolism > Lipid metabolism

Modules complete in this genome:
  beta-Oxidation, acyl-CoA synthesis (M00086)
  beta-Oxidation (M00087)
